Organism: Novosphingobium chloroacetimidivorans. Proteins placed by automatic annotation (unreviewed entries).

Member: acyl phosphate:glycerol-3-phosphate acyltransferase (EC 2.3.1.275). Genes: plsY (HNO88_000376, A0A7W7K7B1)
  an acyl phosphate + sn-glycerol 3-phosphate = a 1-acyl-sn-glycero-3-phosphate + phosphate [RHEA:34075]
Member: phosphate acyltransferase (EC 2.3.1.274). Genes: plsX (HNO88_002382, A0A7W7NW83)
  a fatty acyl-[ACP] + phosphate = an acyl phosphate + holo-[ACP] [RHEA:42292]

Pathway: phospholipid metabolism (lipid metabolism) in Novosphingobium chloroacetimidivorans.
